Sulfur metabolism in Bacteroides faecalis
Subsystem of 2447885.3 (emmamglass/ProbioticsAndWomensHealth), a genome-scale metabolic model of Bacteroides faecalis. It holds 5 reactions and 7 genes.
The model file names no subsystems; reactions are grouped by the subsystem or pathway that their identifiers have in BiGG, VMH, KEGG or MetaCyc, so a group may be only a fragment of its pathway.
Identifiers like clg:Calag_1231 are KEGG genes, often of other species, which seem to stand in for this genome's matching genes.

1. thiosulfate:6-decylubiquinone oxidoreductase (rxn04961_c), EC 1.8.5.2
   Decylubiquinone + 2 H2S2O3 <-> Decylubiquinol + Tetrathionate  (cytosol)
   Genes: clg:Calag_1231 or bmur:ABE28_005670

2. Phosphoadenylyl-Sulfate Reductase (Thioredoxin) (rxn33736_c), EC 1.8.4.8
   3-phosphoadenylylsulfate + trdrd <-> Adenosine 3-5-bisphosphate + Sulfite + H+ + trdox  (cytosol)
   Genes: mek:MSKOL_1209 or mjh:JH146_0515

3. 3'-Phospho-5'-Adenylyl Sulfate 3'-Phosphohydrolase (rxn33222_c), EC 3.1.3.7
   H2O + 3-phosphoadenylylsulfate -> APS + Phosphate  (cytosol)
   Genes: bth:BT_3948 or bxy:BXY_16270

4. L-Homocysteine Hydrogen-Sulfide-Lyase (Deaminating; 2-Oxobutanoate-Forming) (rxn00949_c), EC 4.4.1.2
   H2O + Homocysteine -> NH3 + H+ + 2-Oxobutyrate + H2S  (cytosol)

5. hydrogen-sulfide:flavocytochrome c oxidoreductase (rxn16341_c), EC 1.8.2.3
   2 Cytochrome c3+ + H2S <-> S + H+ + 2 Cytochrome c2+  (cytosol)
   Genes: thu:AC731_000095